Pathway: Nitrotoluene degradation - Paracoccus ferrooxidans
KEGG pathway pfeo00633
Organism: Paracoccus ferrooxidans (Prokaryotes > Bacteria > Alphaproteobacteria > Paracoccus)
Genes are placed on KEGG's reference pathway by orthology. The organism may not use every step.
Class: Metabolism > Xenobiotics biodegradation and metabolism

Reactions
2,4-Diamino-6-nitrotoluene <=> 2,4-Diamino-6-hydroxylaminotoluene (R08034, EC 1.12.99.6). Catalysed by hydrogenase large subunit: E3U26_00010; hydrogenase small subunit: E3U26_00005; uptake hydrogenase small subunit: E3U26_12680; uptake hydrogenase large subunit: E3U26_12685.
